One subsystem of Path2Models BMID000000141152, a genome-scale metabolic model of Shewanella sp. (strain ANA-3): 5 reactions and 9 genes.
The model assigns no subsystems; reactions are grouped by the KEGG pathway of their KEGG reaction, so a group may be only a fragment of its pathway. Arrows are two-way because the pipeline did not curate directions.

1. 5,10-Methylenetetrahydrofolate:glycine hydroxymethyltransferase, EC 2.1.2.1
   (6R)-5,10-methylenetetrahydrofolate + H2O + glycine <-> L-serine + (6S)-5,6,7,8-tetrahydrofolate  (intracellular)
   Genes: Shewana3_1094 or Shewana3_3501 or MetaCyc_GJ9K_1130_MONOMER

2. (5-Glutamyl)-peptide:amino-acid 5-glutamyltransferase, EC 2.3.2.2
   H2O + gamma-Glutamyl-beta-cyanoalanine <-> H(+) + 3-cyano-L-alaninate + L-glutamate  (intracellular)
   Genes: Shewana3_2487 or Shewana3_3514

3. gamma-Glutamyl-beta-aminopropiononitrile amidohydrolase, EC 2.3.2.2
   H2O + gamma-glutamyl-beta-aminopropiononitrile <-> β-aminopropionitrile + L-glutamate  (intracellular)
   Genes: Shewana3_2487 or Shewana3_3514

4. L-Asparagine amidohydrolase, EC 3.5.1.1, 3.5.1.38, 3.5.5.4
   NH4(+) + L-aspartate(1-) <-> L-asparagine zwitterion + H2O  (intracellular)
   Genes: Shewana3_1963 or Shewana3_2549 or MetaCyc_GJ9K_2041_MONOMER

5. L-aspartate:ammonia ligase (AMP-forming), EC 6.3.1.1, 6.3.5.4
   H(+) + diphosphate(3-) + AMP + L-asparagine zwitterion <-> NH4(+) + ATP + L-aspartate(1-)  (intracellular)
   Genes: Shewana3_1963 or Shewana3_2549 or MetaCyc_GJ9K_2650_MONOMER

Genes: Shewana3_1963, Shewana3_2549, MetaCyc_GJ9K_2041_MONOMER, Shewana3_1094, Shewana3_3501, MetaCyc_GJ9K_1130_MONOMER, Shewana3_2487, Shewana3_3514, MetaCyc_GJ9K_2650_MONOMER

Subsystem: Cyanoamino acid metabolism